CDP-diacylglycerol biosynthesis in Faecalibacterium hattorii

Class: Phospholipid metabolism. Proteins placed by automatic annotation (unreviewed entries).

Sub-pathway: CDP-diacylglycerol from sn-glycerol 3-phosphate
Step 3 of 3: phosphatidate cytidylyltransferase (EC 2.7.7.41). Genes: C4N23_02270 (A0A329UKS2)
  a 1,2-diacyl-sn-glycero-3-phosphate + CTP + H(+) = a CDP-1,2-diacyl-sn-glycerol + diphosphate [RHEA:16229]
